Organism: Intestinirhabdus alba. Proteins placed by automatic annotation (unreviewed entries).

Sub-pathway: glycine from L-threonine
Step 1 of 2: L-threonine 3-dehydrogenase (EC 1.1.1.103). Genes: tdh (GJV78_04435, A0A6L6IFA8)
  L-threonine + NAD(+) = (2S)-2-amino-3-oxobutanoate + NADH + H(+) [RHEA:13161]
Step 2 of 2: glycine C-acetyltransferase (EC 2.3.1.29). Genes: kbl (GJV78_04440, A0A6L6ILC2)
  glycine + acetyl-CoA = (2S)-2-amino-3-oxobutanoate + CoA [RHEA:20736]

Pathway: L-threonine degradation via oxydo-reductase pathway (amino-acid degradation) in Intestinirhabdus alba.
